One subsystem of Path2Models BMID000000141765, a genome-scale metabolic model of Pseudoalteromonas sp. (strain SM9913): 34 reactions and 57 genes.
The model assigns no subsystems; reactions are grouped by the KEGG pathway of their KEGG reaction, so a group may be only a fragment of its pathway. Arrows are two-way because the pipeline did not curate directions.

- ATP + L-aspartate(1-) ⇌ 4-phosphonato-L-aspartic acid(2-) + ADP in the intracellular. ATP:L-aspartate 4-phosphotransferase (EC 2.7.2.4), encoded by PSM_A0303 or PSM_A0580 or PSM_A0697 or PSM_A1765 or MetaCyc_GH93_588_MONOMER or MetaCyc_GH93_1783_MONOMER.
- H(+) + 4-phosphonato-L-aspartic acid(2-) + NADPH ⇌ L-aspartate 4-semialdehyde + NADP(+) + phosphate in the intracellular. L-Aspartate-4-semialdehyde:NADP+ oxidoreductase (phosphorylating) (EC 1.2.1.11), encoded by PSM_B0611 or MetaCyc_GH93_2173_MONOMER or MetaCyc_GH93_3787_MONOMER.
- H(+) + NADH(2-) + L-aspartate 4-semialdehyde ⇌ L-homoserine zwitterion + NAD(+) in the intracellular. L-Homoserine:NAD+ oxidoreductase (EC 1.1.1.3), encoded by PSM_A0303 or PSM_A0697.
- H(+) + O-phosphonato-L-homoserine(2-) + ADP ⇌ ATP + L-homoserine zwitterion in the intracellular. ATP:L-homoserine O-phosphotransferase (EC 2.7.1.39), encoded by PSM_A0698 or MetaCyc_GH93_710_MONOMER.
- H(+) + L-aspartate 4-semialdehyde + NADPH ⇌ L-homoserine zwitterion + NADP(+) in the intracellular. L-homoserine:NADP+ oxidoreductase (EC 1.1.1.3), encoded by PSM_A0303 or PSM_A0697 or MetaCyc_GH93_310_MONOMER or MetaCyc_GH93_709_MONOMER.
- H2O + betaine aldehyde + NADP(+) ⇌ 2 H(+) + betaine + NADPH in the intracellular. p-Cumic alcohol:NADP+ oxidoreductase (EC 1.2.1.8), encoded by PSM_B0494.
- H2O + betaine aldehyde + NAD(+) ⇌ 2 H(+) + NADH(2-) + betaine in the intracellular. p-cumic alcohol:NAD+ oxidoreductase (EC 1.2.1.3, 1.2.1.8), encoded by PSM_B0494 or MetaCyc_GH93_3671_MONOMER.
- homocysteine zwitterion + betaine ⇌ N,N-dimethylglycine zwitterion + L-methionine zwitterion in the intracellular. Trimethylaminoacetate:L-homosysteine S-methyltransferase (EC 2.1.1.5), encoded by PSM_A0873 or PSM_B0016.
- H(+) + NADH(2-) + 3-phospho-hydroxypyruvate ⇌ 3-phospho-D-glycerate + NAD(+) in the intracellular. 3-Phospho-D-glycerate:NAD+ 2-oxidoreductase (EC 1.1.1.95), encoded by PSM_A2397 or MetaCyc_GH93_2427_MONOMER.
- 3-phospho-D-glycerate ⇌ 2-phospho-D-glycerate in the intracellular. 2-Phospho-D-glycerate 2,3-phosphomutase (EC 5.4.2.1, 5.4.2.4), encoded by PSM_A2726 or MetaCyc_GH93_2761_MONOMER.
- H(+) + 3-phospho-D-glycerate + ADP ⇌ D-glycerate + ATP in the intracellular. ATP:(R)-glycerate 3-phosphotransferase (EC 2.7.1.31), encoded by PSM_B0462.
- H(+) + NADH(2-) + 3-hydroxypyruvate ⇌ D-glycerate + NAD(+) in the intracellular. D-Glycerate:NAD+ 2-oxidoreductase (EC 1.1.1.26, 1.1.1.29, 1.1.1.79, 1.1.1.81), encoded by PSM_A0980.
- H(+) + 3-hydroxypyruvate + NADPH ⇌ D-glycerate + NADP(+) in the intracellular. D-Glycerate:NADP+ 2-oxidoreductase (EC 1.1.1.79, 1.1.1.81, 1.1.1.92), encoded by PSM_A0980.
- H(+) + betaine aldehyde + NADPH ⇌ NADP(+) + choline in the intracellular. R08558 (EC 1.1.1.-, 1.1.1.1), encoded by PSM_B0320 or PSM_B0493.
- choline + an oxidized electron acceptor ⇌ AH2 + betaine aldehyde in the intracellular. choline:acceptor 1-oxidoreductase (EC 1.1.99.1), encoded by PSM_B0320 or PSM_B0493 or MetaCyc_GH93_3499_MONOMER or MetaCyc_GH93_3670_MONOMER.
- H(+) + NADH(2-) + betaine aldehyde ⇌ NAD(+) + choline in the intracellular. R08557 (EC 1.1.1.-, 1.1.1.1, 1.1.99.1), encoded by PSM_B0320 or PSM_B0493.
- 2 H(+) + NADH(2-) + L-2-amino-3-oxobutanoate ⇌ L-threonine zwitterion + NAD(+) in the intracellular. L-threonine:NAD+ oxidoreductase (EC 1.1.1.103), encoded by PSM_A0771 or MetaCyc_GH93_788_MONOMER.
- H(+) + NADH(2-) + lipoylprotein ⇌ dihydrolipoylprotein + NAD(+) in the intracellular. dihydrolipoylprotein:NAD+ oxidoreductase (EC 1.8.1.4), encoded by PSM_A2304 or PSM_A2702.
- NH4(+) + dihydrolipoylprotein + (6R)-5,10-methylenetetrahydrofolate ⇌ (6S)-5,6,7,8-tetrahydrofolate + S(8)-aminomethyldihydrolipoylprotein in the intracellular. S-aminomethyldihydrolipoylprotein:(6S)-tetrahydrofolate aminomethyltransferase (ammonia-forming) (EC 2.1.2.10), encoded by PSM_A0539 or PSM_A0700.
- CO(2) + S(8)-aminomethyldihydrolipoylprotein ⇌ glycine + lipoylprotein in the intracellular. glycine:lipoylprotein oxidoreductase (decarboxylating and acceptor-aminomethylating) (EC 1.4.4.2), encoded by PSM_A0541.
- glycine + acetaldehyde ⇌ L-allothreonine zwitterion in the intracellular. L-Allothreonine acetaldehyde-lyase (EC 4.1.2.48, 4.1.2.49, 4.1.2.5), encoded by PSM_B0366.
- (6R)-5,10-methylenetetrahydrofolate + H2O + glycine ⇌ L-serine + (6S)-5,6,7,8-tetrahydrofolate in the intracellular. 5,10-Methylenetetrahydrofolate:glycine hydroxymethyltransferase (EC 2.1.2.1), encoded by PSM_A0700 or PSM_A0539 or MetaCyc_GH93_712_MONOMER.
- H2O + O-phospho-L-serine ⇌ L-serine + phosphate in the intracellular. O-phospho-L-serine phosphohydrolase (EC 3.1.3.2, 3.1.3.26, 3.1.3.3, 3.1.3.8), encoded by PSM_A2401 or MetaCyc_GH93_2431_MONOMER.
- NH4(+) + pyruvate ⇌ L-serine in the intracellular. L-serine ammonia-lyase (EC 4.2.1.13, 4.3.1.15, 4.3.1.17, 4.3.1.19), encoded by PSM_A1862 or PSM_A0258 or MetaCyc_GH93_1880_MONOMER.
- H(+) + CMP + 3-sn-phosphatidyl-L-serine ⇌ a CDP-diacylglycerol + L-serine in the intracellular. CDP-diacylglycerol:L-serine 3-phosphatidyltransferase (EC 2.7.8.8), encoded by PSM_A1321 or MetaCyc_GH93_1345_MONOMER.
- H2O + D-glyceraldehyde 3-phosphate + L-tryptophan zwitterion ⇌ L-serine + (1S,2R)-1-C-(indol-3-yl)glycerol 3-phosphate(2-) in the intracellular. L-serine hydro-lyase [adding 1-C-(indol-3-yl)glycerol 3-phosphate; L-tryptophan and glyceraldehyde-3-phosphate-forming] (EC 4.2.1.20), encoded by PSM_A1707 or PSM_A1708 or MetaCyc_GH93_1726_MONOMER or MetaCyc_GH93_1727_MONOMER.
- L-serine + glyoxylate ⇌ glycine + 3-hydroxypyruvate in the intracellular. L-Serine:glyoxylate aminotransferase (EC 2.6.1.45), encoded by PSM_A0700.
- glycine + acetaldehyde ⇌ L-threonine zwitterion in the intracellular. L-threonine acetaldehyde-lyase (glycine-forming) (EC 4.1.2.48, 4.1.2.5), encoded by PSM_B0366 or MetaCyc_GH93_3544_MONOMER.
- NH4(+) + 2-oxobutanoate ⇌ L-threonine zwitterion in the intracellular. L-threonine ammonia-lyase (2-oxobutanoate-forming) (EC 4.3.1.19), encoded by PSM_A0258 or MetaCyc_GH93_265_MONOMER.
- O-phosphonato-L-homoserine(2-) + H2O ⇌ L-threonine zwitterion + phosphate in the intracellular. O-phospho-L-homoserine phosphate-lyase (adding water;L-threonine-forming) (EC 4.2.3.1, 4.2.99.2), encoded by PSM_A0699 or MetaCyc_GH93_711_MONOMER.
- H(+) + CoA + L-2-amino-3-oxobutanoate ⇌ acetyl-CoA(4-) + glycine in the intracellular. Acetyl-CoA:glycine C-acetyltransferase (EC 2.3.1.29, 2.3.1.37), encoded by PSM_A0770 or MetaCyc_GH93_787_MONOMER.
- 2-oxoglutarate + O-phospho-L-serine ⇌ 3-phospho-hydroxypyruvate + L-glutamate in the intracellular. 3-Phosphoserine:2-oxoglutarate aminotransferase (EC 2.6.1.52), encoded by PSM_A1465 or MetaCyc_GH93_1488_MONOMER.
- NH4(+) + hydrogen peroxide + methylglyoxal ⇌ ammonioacetone + H2O + dioxygen in the intracellular. aminoacetone:oxygen oxidoreductase(deaminating) (EC 1.4.3.21, 1.4.3.4), encoded by PSM_A1719.
- H(+) + L-2,4-diazaniumylbutyrate ⇌ CO(2) + propane-1,3-diamine in the intracellular. L-2,4-diaminobutanoate carboxy-lyase (EC 4.1.1.86), encoded by PSM_B0022.

Genes: PSM_A2726, MetaCyc_GH93_2761_MONOMER, PSM_B0320, PSM_B0493, MetaCyc_GH93_3499_MONOMER, MetaCyc_GH93_3670_MONOMER, PSM_B0494, MetaCyc_GH93_3671_MONOMER, PSM_B0462, PSM_A2397, MetaCyc_GH93_2427_MONOMER, PSM_B0366, PSM_A0303, PSM_A0580, PSM_A0697, PSM_A1765, MetaCyc_GH93_588_MONOMER, MetaCyc_GH93_1783_MONOMER, PSM_A1465, MetaCyc_GH93_1488_MONOMER, PSM_A2401, MetaCyc_GH93_2431_MONOMER, PSM_A0700, PSM_A0539, MetaCyc_GH93_712_MONOMER, PSM_A0258, MetaCyc_GH93_265_MONOMER, MetaCyc_GH93_3544_MONOMER, PSM_A0699, MetaCyc_GH93_711_MONOMER, PSM_A0771, MetaCyc_GH93_788_MONOMER, PSM_A0770, MetaCyc_GH93_787_MONOMER, PSM_B0611, MetaCyc_GH93_2173_MONOMER, MetaCyc_GH93_3787_MONOMER, PSM_A1862, MetaCyc_GH93_1880_MONOMER, PSM_A0698, MetaCyc_GH93_710_MONOMER, PSM_A0541, MetaCyc_GH93_310_MONOMER, MetaCyc_GH93_709_MONOMER, PSM_A1719, PSM_A0980, PSM_A2304, PSM_A2702, PSM_A1321, MetaCyc_GH93_1345_MONOMER, PSM_A1707, PSM_A1708, MetaCyc_GH93_1726_MONOMER, MetaCyc_GH93_1727_MONOMER, PSM_B0022, PSM_A0873, PSM_B0016

Subsystem: Glycine, serine and threonine metabolism